# Cobalamin transport and metabolism - Salarchaeum sp. JOR-1
KEGG pathway salr04980
Organism: Salarchaeum sp. JOR-1 (Prokaryotes > Archaea > Methanobacteriota > Salarchaeum)
Projected from a reference pathway through KEGG orthologs, so not all of it need apply to this organism.
Class: Organismal Systems > Digestive system

Interactions and regulation (reference wiring, genes placed by orthology)
  FQU85_12740 [MMAB] activates Cob(II)alamin by binding.
  Cobamide coenzyme binds meaB.

Genes
  FQU85_12740: cob(I)yrinic acid a,c-diamide adenosyltransferase [K00798; EC 2.5.1.17]
  meaB (FQU85_01590): methylmalonyl Co-A mutase-associated GTPase MeaB [K07588; EC 3.6.5.-]
